L-valine biosynthesis

Organism: Solanum tuberosum
Source: PotatoCyc table of 20230103 (computationally predicted pathway/genome database)

Identifier: VALSYN-PWY
Pathway class: L-valine Biosynthesis
Part of: superpathway of branched chain amino acid biosynthesis; superpathway of isoleucine and valine biosynthesis
Linked pathways: 3-methyl-2-oxobutanoate -> phosphopantothenate biosynthesis I -> L-alanine biosynthesis I -> L-leucine biosynthesis
Evidence in the reference record: experimental

Summary (from the reference record of this pathway):
All three branched-chain amino acids, leucine, isoleucine and valine, are essential amino acids, which human and animals must obtain from their diet. The biosynthesis pathways in plants are largely inferred from microbial pathways. Valine and leucine are both derived from pyruvate. Their biosynthesis shares the same initial steps. On the other hand, isoleucine is derived from threonine. However, the isoleucine biosynthesis pathway is almost parallel to valine biosynthesis, except for its first step which involves a threonine deaminase. These two pathways share four common enzymes, each enzyme has dual substrate specificity. Many steps in the branched-chain amino acid biosynthesis pathways are commercially significant targets for herbicides. They include threonine deaminase, acetolactate synthase, and ketol-acid reductoisomerase. This pathway occurs in plastids.

Reactions in order:
1. H+ + 2 pyruvate => (S)-2-acetolactate + CO2 (EC 2.2.1.6; ACETOLACTSYN-RXN)
   enzyme: acetolactate synthase, encoded by Soltu.DM.03G005810, Soltu.DM.06G016290, Soltu.DM.07G023080, Soltu.DM.11G003850, Soltu.DM.12G019780, Soltu.DM.12G019790, Soltu.DM.12G019800
2. (S)-2-acetolactate + NADPH + H+ => (2R)-2,3-dihydroxy-3-methylbutanoate + NADP+ (EC 1.1.1.86; ACETOLACTREDUCTOISOM-RXN)
   enzyme: (2R)-2,3-dihydroxy-3-methylbutanoate:NADP+ oxidoreductase (isomerizing), encoded by Soltu.DM.07G020660, Soltu.DM.12G028430
3. (2R)-2,3-dihydroxy-3-methylbutanoate => 3-methyl-2-oxobutanoate + H2O (EC 4.2.1.9; DIHYDROXYISOVALDEHYDRAT-RXN)
   enzyme: 2,3-dihydroxy-isovalerate dehydratase, encoded by Soltu.DM.05G023600, Soltu.DM.12G010710
4. L-glutamate + 3-methyl-2-oxobutanoate <=> L-valine + 2-oxoglutarate (EC 2.6.1.42; BRANCHED-CHAINAMINOTRANSFERVAL-RXN)
   no enzyme is linked to this step in the database

Genes (11): Soltu.DM.03G005810, Soltu.DM.06G016290, Soltu.DM.07G023080, Soltu.DM.11G003850, Soltu.DM.12G019780, Soltu.DM.12G019790, Soltu.DM.12G019800, Soltu.DM.07G020660, Soltu.DM.12G028430, Soltu.DM.05G023600, Soltu.DM.12G010710
